very long chain fatty acid biosynthesis I

Organism: Corchorus capsularis
Source: CcapsularisCyc enzyme list, placed on PMN pathways by enzyme name (computationally predicted pathway/genome database)

Reactions in order:
1. a very-long-chain 2,3,4-saturated fatty acyl CoA + malonyl-CoA => a very-long-chain 3-oxoacyl-CoA + CO2 + coenzyme A (EC 2.3.1.199; RXN-7697)
   enzyme: very-long-chain 3-ketoacyl-CoA synthase, encoded by CCACVL1_00629, CCACVL1_25311, CCACVL1_25313, CCACVL1_08917, CCACVL1_08861, CCACVL1_27631, CCACVL1_27632, CCACVL1_12696, CCACVL1_16186, CCACVL1_20802, CCACVL1_21950, CCACVL1_29650, CCACVL1_28900, CCACVL1_30560, CCACVL1_16867, CCACVL1_16841, CCACVL1_07593, CCACVL1_07594, CCACVL1_07596, CCACVL1_09921, CCACVL1_09922, CCACVL1_04768, CCACVL1_20407, CCACVL1_03762, CCACVL1_07754, CCACVL1_05252, CCACVL1_00241, CCACVL1_04413, CCACVL1_30264, CCACVL1_20822, CCACVL1_27634, CCACVL1_27635, CCACVL1_27636, CCACVL1_27638, CCACVL1_27640
2. a very-long-chain 3-oxoacyl-CoA + NADPH + H+ => a very-long-chain (3R)-3-hydroxyacyl-CoA + NADP+ (EC 1.1.1.330; RXN-7698)
   enzyme: very-long-chain 3-oxoacyl-CoA reductase, encoded by CCACVL1_24223, CCACVL1_24224, CCACVL1_13385, CCACVL1_30774, CCACVL1_27634
3. a very-long-chain (3R)-3-hydroxyacyl-CoA => a very-long-chain (2E)-2-enoyl-CoA + H2O (EC 4.2.1.134; RXN-11750)
   enzyme: very-long-chain 3-hydroxyacyl-CoA dehydratase, encoded by CCACVL1_20392, CCACVL1_26672, CCACVL1_27634
4. a very-long-chain (2E)-2-enoyl-CoA + NADPH + H+ => a very-long-chain 2,3,4-saturated fatty acyl CoA + NADP+ (EC 1.3.1.93; RXN-7711)
   enzyme: very-long-chain enoyl-CoA reductase, encoded by CCACVL1_20223, CCACVL1_25186, CCACVL1_20219, CCACVL1_27634

Genes (44): CCACVL1_00629, CCACVL1_25311, CCACVL1_25313, CCACVL1_08917, CCACVL1_08861, CCACVL1_27631, CCACVL1_27632, CCACVL1_12696, CCACVL1_16186, CCACVL1_20802, CCACVL1_21950, CCACVL1_29650, CCACVL1_28900, CCACVL1_30560, CCACVL1_16867, CCACVL1_16841, CCACVL1_07593, CCACVL1_07594, CCACVL1_07596, CCACVL1_09921, CCACVL1_09922, CCACVL1_04768, CCACVL1_20407, CCACVL1_03762, CCACVL1_07754, CCACVL1_05252, CCACVL1_00241, CCACVL1_04413, CCACVL1_30264, CCACVL1_20822, CCACVL1_27634, CCACVL1_27635, CCACVL1_27636, CCACVL1_27638, CCACVL1_27640, CCACVL1_24223, CCACVL1_24224, CCACVL1_13385, CCACVL1_30774, CCACVL1_20392, CCACVL1_26672, CCACVL1_20223, CCACVL1_25186, CCACVL1_20219

Identifier: PWY-5080
Synonyms: VLCFAs biosynthesis I; VLCFAs biosynthesis
Pathway class: Fatty Acid Biosynthesis
Evidence in the reference record: computational

Summary (from the reference record of this pathway):
A significant amount of the fatty acids synthesized in animals by the cytosolic enzyme complex fatty acid synthase (FAS) or taken up by the diet are further elongated into very long chain fatty acids (VLCFAs), which are at least 22 carbons in length. VLCFAs are also important in plants, where they are the main constituents of hydrophobic polymers (such as cuticular waxes, seed oils and membrane sphigolipids) that prevent dessication at the leaf surface and provide stability to pollen grains [PMID 15277688]. VLCFAs are synthesized in the endoplasmic reticulum by sequential addition of C2 moieties from malonyl-CoA to preformed C18 acyl groups derived from the de novo fatty acid biosynthesis pathway. Each elongation cycle is composed of 4 reactions, similar to that of de novo fatty acid biosynthesis, condensation of a long-chain acyl-CoA and malonyl-CoA to form a 3-oxoacyl-CoA, reduction to a 3-hydroxyacyl-CoA, dehydration to a trans-2,3-dehydroacyl-CoA, and a final reduction to yield a chain-elongated fatty acyl-CoA [PMID 16564093]. Unlike in de novo fatty acid biosynthesis, malonyl-CoA rather than a malonyl-[acp] is used in the condensing reaction. The elongation cycle is catalyzed by a membrane-bound enzyme complex, the elongase [PMID 10907783], which is composed of four enzymes, 3-ketoacyl-CoA synthase or condensing enzyme [PMID 11341960], 3-ketoacyl-CoA reductase, 3-hydroxyacyl-CoA dehydratase and enoyl-CoA reductase [PMID 15829606]. Substrate and tissue specificity of VLCFAs elongation is determined by the condensing enzyme, which catalyzes the rate-limiting reaction. Both saturated and unsaturated fatty acids are elongated via this pathway. Both NADPH and NADH were shown used as the effective reducing power in the two reduction steps, however in many reported cases NADPH is the 'preferred' reductant (reviewed in [PMID 8190743] and [PMID 16564093]).
